Protein biosynthesis > ribosome biogenesis > small ribosomal subunit (SSU) > SSU processome > pre-40S ribosomal subunit nuclear export > export factor (Dim2)
Zostera marina, MapMan bin assignment (PLAZA 5.0)

Identifier: 17.1.3.2.2.2
Parent bin: Protein biosynthesis > ribosome biogenesis > small ribosomal subunit (SSU) > SSU processome > pre-40S ribosomal subunit nuclear export

Genes assigned to this bin (2):
- Zosma04g19230
- Zosma05g04050
